Organism: Candidatus Borkfalkia ceftriaxoniphila. Proteins placed by automatic annotation (unreviewed entries).

Sub-pathway: alpha-ribazole from 5,6-dimethylbenzimidazole
Step 1 of 2: nicotinate-nucleotide--dimethylbenzimidazole phosphoribosyltransferase (EC 2.4.2.21). Genes: cobT (ESZ91_02750, A0A4Q2KD44)
  5,6-dimethylbenzimidazole + nicotinate beta-D-ribonucleotide = alpha-ribazole 5'-phosphate + nicotinate + H(+) [RHEA:11196]

Pathway: alpha-ribazole biosynthesis (nucleoside biosynthesis) in Candidatus Borkfalkia ceftriaxoniphila.
